# O-Antigen nucleotide sugar biosynthesis - Candidatus Fermentithermobacillus carboniphilus
KEGG pathway fcz00541
Organism: Candidatus Fermentithermobacillus carboniphilus (Prokaryotes > Bacteria > other Bacillota > Fermentithermobacillus)
Projected from a reference pathway through KEGG orthologs, so not all of it need apply to this organism.
Only part of this genome's gene assignments is listed here.
Class: Metabolism > Glycan biosynthesis and metabolism

CMP-Leg5Ac7Ac biosynthesis, UDP-BacNAc4NAc => CMP-Leg5Ac7Ac (module M01011, partly present)
1) UDP-N,N'-diacetylbacillosamine => 2,4-Diacetamido-2,4,6-trideoxy-D-mannopyranose. UDP-N,N'-diacetylbacillosamine + H2O <=> UDP + 2,4-Diacetamido-2,4,6-trideoxy-D-mannopyranose (R10187, EC 3.2.1.184). Catalysed by GDP/UDP-N,N'-diacetylbacillosamine 2-epimerase (hydrolysing): neuC (IMF26_04545).
2) 2,4-Diacetamido-2,4,6-trideoxy-D-mannopyranose => N,N'-Diacetyllegionaminate. 2,4-Diacetamido-2,4,6-trideoxy-D-mannopyranose + Phosphoenolpyruvate + H2O <=> N,N'-Diacetyllegionaminate + Orthophosphate (R10304, EC 2.5.1.101). Catalysed by N,N'-diacetyllegionaminate synthase: neuB (IMF26_04555).
3) N,N'-Diacetyllegionaminate => CMP-N,N'-diacetyllegionaminate. Reaction R10182.

Further reactions
  UDP-N-acetyl-alpha-D-glucosamine <=> UDP-N-acetyl-D-mannosamine (R00420, EC 5.1.3.14). Catalysed by UDP-N-acetylglucosamine 2-epimerase (non-hydrolysing): wecB (IMF26_07495).
  D-Glucose 1-phosphate <=> UDP-glucose. UTP + D-Glucose 1-phosphate <=> Diphosphate + UDP-glucose (R00289, EC 2.7.7.9). Catalysed by UTP--glucose-1-phosphate uridylyltransferase: galU (IMF26_10655).
  N-Acetyl-alpha-D-glucosamine 1-phosphate => UDP-N-acetyl-alpha-D-glucosamine. UTP + N-Acetyl-alpha-D-glucosamine 1-phosphate <=> Diphosphate + UDP-N-acetyl-alpha-D-glucosamine (R00416, EC 2.7.7.23). Catalysed by bifunctional UDP-N-acetylglucosamine pyrophosphorylase / glucosamine-1-phosphate N-acetyltransferase: glmU (IMF26_06775).
